EMBL GEMs Thermanaeromonas toyohensis ToBE: Pentose phosphate pathway
Organism: Thermanaeromonas toyohensis ToBE
10 reactions and 11 genes.
The model file names no subsystems; reactions are grouped by the subsystem or pathway that their identifiers have in BiGG, VMH, KEGG or MetaCyc, so a group may be only a fragment of its pathway.

1. 2-dehydro-3-deoxy-phosphogluconate aldolase (EDA), EC 4.1.2.55
   2-Dehydro-3-deoxy-D-gluconate 6-phosphate -> Glyceraldehyde 3-phosphate + Pyruvate  (cytosol)
   Genes: WP_084664358.1 or WP_084664752.1

2. Transaldolase (TALA), EC 2.2.1.2
   Glyceraldehyde 3-phosphate + Sedoheptulose 7-phosphate <-> D-Erythrose 4-phosphate + D-Fructose 6-phosphate  (cytosol)
   Genes: WP_084666929.1

3. Sedoheptulose 1,7-bisphosphate D-glyceraldehyde-3-phosphate-lyase (FBA3), EC 4.1.2.13
   Sedoheptulose 1,7-bisphosphate <-> Dihydroxyacetone phosphate + D-Erythrose 4-phosphate  (cytosol)
   Genes: WP_084663447.1 or WP_084666931.1

4. Transketolase (TKT2), EC 2.2.1.1
   D-Erythrose 4-phosphate + D-Xylulose 5-phosphate <-> D-Fructose 6-phosphate + Glyceraldehyde 3-phosphate  (cytosol)
   Genes: WP_084663620.1 and WP_084663622.1

5. Transketolase (TKT1), EC 2.2.1.1
   Alpha-D-Ribose 5-phosphate + D-Xylulose 5-phosphate <-> Glyceraldehyde 3-phosphate + Sedoheptulose 7-phosphate  (cytosol)
   Genes: WP_084663620.1 and WP_084663622.1

6. Phosphofructokinase (s7p) (PFK_3), EC 2.7.1.11
   ATP + Sedoheptulose 7-phosphate -> ADP + H+ + Sedoheptulose 1,7-bisphosphate  (cytosol)
   Genes: WP_084666470.1

7. Beta-D-Glucose-6-phosphate NADP+ 1-oxoreductase (G6PBDH), EC 1.1.1.49
   NADP+ + Beta D glucose 6 phosphate -> 6-phospho-D-glucono-1,5-lactone + H+ + NADPH  (cytosol)
   Genes: WP_084666992.1

8. Glucose 6-phosphate dehydrogenase (G6PDH2r), EC 1.1.1.49
   D-Glucose 6-phosphate + NADP+ <-> 6-phospho-D-glucono-1,5-lactone + H+ + NADPH  (cytosol)
   Genes: WP_084666992.1

9. Phosphogluconate dehydrogenase (GND), EC 1.1.1.44
   6-Phospho-D-gluconate + NADP+ -> CO2 + NADPH + D-Ribulose 5-phosphate  (cytosol)
   Genes: WP_084666360.1

10. Ribulose 5-phosphate 3-epimerase (RPE), EC 5.1.3.1
   D-Ribulose 5-phosphate <-> D-Xylulose 5-phosphate  (cytosol)
   Genes: WP_084664580.1

Genes: WP_084664358.1, WP_084664752.1, WP_084663447.1, WP_084666931.1, WP_084666992.1, WP_084666360.1, WP_084666470.1, WP_084664580.1, WP_084666929.1, WP_084663620.1, WP_084663622.1